A KEGG organism pathway
Organism: Chryseobacterium daecheongense (Prokaryotes > Bacteria > Bacteroidota > Chryseobacterium)
Projected from a reference pathway through KEGG orthologs, so not all of it need apply to this organism.

Interactions and regulation (reference wiring, genes placed by orthology)
- Key: -> activation, -| inhibition, => induced expression, =| repressed expression, --- binding, -+- dissociation, ..> indirect effect, -/- lost interaction, ... state change.
- Lipopolysaccharide is linked to the complex of MUU74_03550 [wzt] + MUU74_03545 [wzm] (relation type not given)
- Molybdate is linked to the complex of MUU74_17445 [modC] + modB + modA (relation type not given)
- Lipoprotein is linked to the complex of MUU74_14365 [lolD] + MUU74_01650 [lolC_E_F]/MUU74_10135 [lolC_E_F] (relation type not given)
- Lipopolysaccharide is linked to the complex of MUU74_03935 [lptG] + MUU74_14105 [lptF] (relation type not given)
- D-Methionine is linked to the complex of MUU74_11100 [metN] + metI + metQ (relation type not given)
- Phospholipid is linked to the complex of MUU74_06080 [mlaF]/MUU74_13430 [mlaF] + MUU74_06085 [mlaE]/MUU74_13425 [mlaE] + MUU74_06150 [mlaD]/MUU74_13435 [mlaD] (relation type not given)

Genes
- modA (MUU74_17455): molybdate ABC transporter substrate-binding protein [K02020]
- modB (MUU74_17450): molybdate ABC transporter permease subunit [K02018]
- MUU74_17445: ATP-binding cassette domain-containing protein [K02017; EC 7.3.2.5]
- MUU74_06150: MlaD family protein [K02067]
- MUU74_13435: MlaD family protein [K02067]
- MUU74_06085: ABC transporter permease [K02066]
- MUU74_13425: ABC transporter permease [K02066]
- MUU74_06080: ATP-binding cassette domain-containing protein [K02065]
- MUU74_13430: ATP-binding cassette domain-containing protein [K02065]
- metQ (MUU74_11090): methionine ABC transporter substrate-binding lipoprotein MetQ [K02073]
- metI (MUU74_11095): methionine ABC transporter permease MetI [K02072]
- MUU74_11100: ATP-binding cassette domain-containing protein [K02071]
- MUU74_03545: ABC transporter permease [K09690]
- MUU74_03550: polysaccharide ABC transporter ATP-binding protein [K09691; EC 7.5.2.14]
- MUU74_01650: ABC transporter permease [K09808]
- MUU74_10135: FtsX-like permease family protein [K09808]
- MUU74_14365: ABC transporter ATP-binding protein [K09810; EC 7.6.2.-]
- MUU74_14105: LptF/LptG family permease [K07091]
- MUU74_03935: LptF/LptG family permease [K11720]
- MUU74_16440: permease-like cell division protein FtsX [K09811]
- MUU74_07115: ATP-binding cassette domain-containing protein [K09812]
- MUU74_03895: ABC transporter ATP-binding protein/permease [K11085; EC 7.5.2.6]
- MUU74_07275: ABC transporter ATP-binding protein/permease [K18889]
- MUU74_07765: ABC transporter ATP-binding protein/permease [K18890]

This pathway is ABC transporters - Chryseobacterium daecheongense.
KEGG pathway cdae02010
Class: Environmental Information Processing > Membrane transport
